DUMP biosynthesis in Marinomonas aquiplantarum

Class: Pyrimidine metabolism. Proteins placed by automatic annotation (unreviewed entries).

Sub-pathway: dUMP from dCTP (dUTP route)
Step 1 of 2: dCTP deaminase (EC 3.5.4.13). Genes: dcd (DFP76_103204, A0A366D1H7)
  dCTP + H2O + H(+) = dUTP + NH4(+) [RHEA:22680]
Step 2 of 2: dUTP diphosphatase (EC 3.6.1.23). Genes: dut (DFP76_10221, A0A366D579)
  dUTP + H2O = dUMP + diphosphate + H(+) [RHEA:10248]
